L-isoleucine biosynthesis in Lactobacillus acidophilus NCFM

Class: Amino-acid biosynthesis. Proteins placed by automatic annotation (unreviewed entries).

Sub-pathway: L-isoleucine from 2-oxobutanoate
Step 4 of 4: branched-chain-amino-acid transaminase (EC 2.6.1.42). Genes: ilvE (LBA1341, Q5FJF6)
  L-valine + 2-oxoglutarate = 3-methyl-2-oxobutanoate + L-glutamate [RHEA:24813]
  L-isoleucine + 2-oxoglutarate = (S)-3-methyl-2-oxopentanoate + L-glutamate [RHEA:24801]
  L-leucine + 2-oxoglutarate = 4-methyl-2-oxopentanoate + L-glutamate [RHEA:18321]
